Organism: Seohaeicola zhoushanensis. Proteins placed by automatic annotation (unreviewed entries).

Sub-pathway: sulfite from sulfate
Step 1 of 3: sulfate adenylyltransferase (EC 2.7.7.4); adenylyl-sulfate kinase (EC 2.7.1.25). Genes: sopT (GCM10017056_27800, A0A8J3M7U2)
  sulfate + ATP + H(+) = adenosine 5'-phosphosulfate + diphosphate [RHEA:18133]
  adenosine 5'-phosphosulfate + ATP = 3'-phosphoadenylyl sulfate + ADP + H(+) [RHEA:24152]

Pathway: hydrogen sulfide biosynthesis (sulfur metabolism) in Seohaeicola zhoushanensis.
